Organism: Beta vulgaris
Source: MapMan bin assignment (PLAZA 5.0)

Genes assigned to this bin (2):
- EL10Ac3g05849
- EL10Ac6g14324

MapMan bin: Cellular respiration > oxidative phosphorylation > cytochrome c > CCM cytochrome c maturation system (system I) > heme chaperone (CcmE)
Identifier: 2.4.4.2.2
Parent bin: Cellular respiration > oxidative phosphorylation > cytochrome c > CCM cytochrome c maturation system (system I)
